Organism: Arabidopsis thaliana
Source: MapMan bin assignment (Mercator4 X4, Ensembl Plants 39)

Genes assigned to this bin (9):
- AT1G20640 (Plant regulator RWP-RK family protein)
- AT1G64530 (Plant regulator RWP-RK family protein)
- AT1G76350 (Plant regulator RWP-RK family protein)
- AT2G17150 (Plant regulator RWP-RK family protein)
- AT2G43500 (Plant regulator RWP-RK family protein)
- AT3G59580 (Plant regulator RWP-RK family protein)
- AT4G35270 (Plant regulator RWP-RK family protein)
- AT4G38340 (Plant regulator RWP-RK family protein)
- NLP7 (NIN like protein 7)

MapMan bin: External stimuli response > biotic stress > symbiont-associated response > symbiosis signalling pathway > NIN transcription factor
Identifier: 26.6.6.1.8
Parent bin: External stimuli response > biotic stress > symbiont-associated response > symbiosis signalling pathway
